# Lysine degradation - Pseudomonas serboccidentalis
KEGG pathway plis00310
Organism: Pseudomonas serboccidentalis (Prokaryotes > Bacteria > other Gammaproteobacteria > Pseudomonas)
Derived from the reference map by orthology, which does not show that the pathway is active here.
Only part of this genome's gene assignments is listed here.
Class: Metabolism > Amino acid metabolism

Reactions:
* 5-Aminopentanoate <=> 5-Oxopentanoate. 5-Aminopentanoate + 2-Oxoglutarate <=> 5-Oxopentanoate + L-Glutamate (R02274, EC 2.6.1.48). Catalysed by 5-aminovalerate/4-aminobutyrate aminotransferase: gabT (NN484_26500).
* 5-Oxopentanoate <=> Glutarate. 5-Oxopentanoate + NAD+ + H2O <=> Glutarate + NADH + H+ (R02401, EC 1.2.1.20). Catalysed by succinate-semialdehyde dehydrogenase / glutarate-semialdehyde dehydrogenase: gabD (NN484_26505).
* Crotonoyl-CoA => (S)-3-Hydroxybutanoyl-CoA. (S)-3-Hydroxybutanoyl-CoA <=> Crotonoyl-CoA + H2O (R03026, EC 4.2.1.17). Catalysed by 3-hydroxyacyl-CoA dehydrogenase / enoyl-CoA hydratase / 3-hydroxybutyryl-CoA epimerase / enoyl-CoA isomerase: fadB (NN484_18360).
* (S)-3-Hydroxybutanoyl-CoA <=> Acetoacetyl-CoA. (S)-3-Hydroxybutanoyl-CoA + NAD+ <=> Acetoacetyl-CoA + NADH + H+ (R01975, EC 1.1.1.35). Catalysed by 3-hydroxyacyl-CoA dehydrogenase / enoyl-CoA hydratase / 3-hydroxybutyryl-CoA epimerase / enoyl-CoA isomerase: fadB.
* Acetoacetyl-CoA => Acetyl-CoA. 2 Acetyl-CoA <=> CoA + Acetoacetyl-CoA (R00238, EC 2.3.1.9). Catalysed by acetyl-CoA C-acetyltransferase: NN484_07630, NN484_10475.
* [Dihydrolipoyllysine-residue succinyltransferase] S-glutaryldihydrolipoyllysine => Glutaryl-CoA. Glutaryl-CoA + Enzyme N6-(dihydrolipoyl)lysine <=> CoA + [Dihydrolipoyllysine-residue succinyltransferase] S-glutaryldihydrolipoyllysine (R02571, EC 2.3.1.61). Catalysed by 2-oxoglutarate dehydrogenase E2 component (dihydrolipoamide succinyltransferase): odhB (NN484_18725).
* Enzyme N6-(dihydrolipoyl)lysine => Enzyme N6-(lipoyl)lysine. Enzyme N6-(dihydrolipoyl)lysine + NAD+ <=> Enzyme N6-(lipoyl)lysine + NADH + H+ (R07618, EC 1.8.1.4). Catalysed by dihydrolipoyl dehydrogenase: lpdA (NN484_06665), lpdA (NN484_18720), lpdA (NN484_21255).

Modules complete in this genome:
* Lysine degradation, bacteria, L-lysine => glutarate => succinate/acetyl-CoA (M00957)
